Protein homeostasis > ubiquitin-proteasome system > ubiquitin-fold protein conjugation > SUMO conjugation (sumoylation)
Setaria italica, MapMan bin assignment (PLAZA 5.0)

Identifier: 19.2.2.2
Parent bin: Protein homeostasis > ubiquitin-proteasome system > ubiquitin-fold protein conjugation
Child terms with annotated genes: Protein homeostasis > ubiquitin-proteasome system > ubiquitin-fold protein conjugation > SUMO conjugation (sumoylation) > ubiquitin-fold protein (SUMO) (6); Protein homeostasis > ubiquitin-proteasome system > ubiquitin-fold protein conjugation > SUMO conjugation (sumoylation) > SUMO activating E1 heterodimer (3); Protein homeostasis > ubiquitin-proteasome system > ubiquitin-fold protein conjugation > SUMO conjugation (sumoylation) > SUMO conjugation E2 enzyme (SCE1) (4); Protein homeostasis > ubiquitin-proteasome system > ubiquitin-fold protein conjugation > SUMO conjugation (sumoylation) > SUMO E3 ligase activities (4); Protein homeostasis > ubiquitin-proteasome system > ubiquitin-fold protein conjugation > SUMO conjugation (sumoylation) > SUMO chain-forming-ligase E4 enzyme (PIAL) (1)

Protein homeostasis > ubiquitin-proteasome system > ubiquitin-fold protein conjugation > SUMO conjugation (sumoylation) > ubiquitin-fold protein (SUMO) (6):
Seita.5G384500, Seita.2G364100, Seita.5G384600, Seita.5G428500, Seita.5G219900, Seita.2G364400

Protein homeostasis > ubiquitin-proteasome system > ubiquitin-fold protein conjugation > SUMO conjugation (sumoylation) > SUMO activating E1 heterodimer (3):
- Seita.2G371700
- Seita.2G408000
- Seita.8G124600

Protein homeostasis > ubiquitin-proteasome system > ubiquitin-fold protein conjugation > SUMO conjugation (sumoylation) > SUMO conjugation E2 enzyme (SCE1) (4):
- Seita.7G209800
- Seita.7G209900
- Seita.9G342800
- Seita.9G560800

Protein homeostasis > ubiquitin-proteasome system > ubiquitin-fold protein conjugation > SUMO conjugation (sumoylation) > SUMO E3 ligase activities (4):
- Seita.7G333100
- Seita.3G046500
- Seita.3G146900
- Seita.8G002400

Protein homeostasis > ubiquitin-proteasome system > ubiquitin-fold protein conjugation > SUMO conjugation (sumoylation) > SUMO chain-forming-ligase E4 enzyme (PIAL) (1):
Seita.4G061700
